Organism: Brassica oleracea
Source: MapMan bin assignment (PLAZA 5.0)

Genes assigned to this bin (24):
BolC1t01408H BolC1t04940H BolC2t10568H BolC2t10638H BolC2t10770H BolC3t13820H BolC3t13826H BolC3t15727H BolC3t16091H BolC3t17830H BolC3t19422H BolC3t19469H BolC3t21369H BolC3t21491H BolC4t22955H BolC4t23249H BolC5t32441H BolC7t41012H BolC7t45593H BolC8t50308H BolC8t51523H BolC9t55326H BolC9t55719H BolC9t58438H

MapMan bin: Protein modification > phosphorylation > TKL protein kinase superfamily > protein kinase (LRR-XII)
Identifier: 18.4.1.12
Parent bin: Protein modification > phosphorylation > TKL protein kinase superfamily
